Protein translocation > mitochondrion > outer mitochondrion membrane TOM translocation system > receptor component *(Tom20)
Solanum tuberosum, MapMan bin assignment (Mercator4 v7, UniTato)

Identifier: 23.2.1.3
Parent bin: Protein translocation > mitochondrion > outer mitochondrion membrane TOM translocation system

Genes assigned to this bin (7):
Soltu.DM.07G028130, Soltu.DM.07G028150, Soltu.DM.02G010850, Soltu.DM.07G025670, Soltu.DM.02G010860, Soltu.DM.02G034210, Sotub02g014200
